N-acetylneuraminate degradation in Jaculus jaculus

Class: Amino-sugar metabolism. Proteins placed by automatic annotation (unreviewed entries).

Sub-pathway: D-fructose 6-phosphate from N-acetylneuraminate
Step 4 of 5: N-acetylglucosamine-6-phosphate deacetylase (EC 3.5.1.25). Genes: Amdhd2 (A0A8C5KZG4)
  N-acetyl-D-glucosamine 6-phosphate + H2O = D-glucosamine 6-phosphate + acetate [RHEA:22936]

Not placed at a step:
Member: N-acylglucosamine 2-epimerase (EC 5.1.3.8). Genes: Renbp (A0A8C5K9D9)
  an N-acyl-D-glucosamine = an N-acyl-D-mannosamine [RHEA:19033]
